Organism: Erigeron canadensis
Source: MapMan bin assignment (PLAZA 5.0)

Genes assigned to this bin (3):
- ECA228G0002
- ECA234G0089
- ECA246G0124

MapMan bin: Chromatin organisation > post-translational histone modification > histone acetylation > NuA4 histone acetyltransferase complex > Piccolo module > component EPL1
Identifier: 12.3.1.1.1.1
Parent bin: Chromatin organisation > post-translational histone modification > histone acetylation > NuA4 histone acetyltransferase complex > Piccolo module
